L-homocysteine biosynthesis in Streptomyces liliifuscus

Class: Amino-acid biosynthesis. Proteins placed by automatic annotation (unreviewed entries).

Sub-pathway: L-homocysteine from S-adenosyl-L-homocysteine
Step 1 of 1: adenosylhomocysteinase (EC 3.13.2.1). Genes: ahcY (JEQ17_28410, A0A7T7I8T1)
  S-adenosyl-L-homocysteine + H2O = L-homocysteine + adenosine [RHEA:21708]
